PlantSEED subsystem: Glycosylglycerides biosynthesis

Organism: Theobroma cacao. PlantSEED functional roles with their genes and reactions; genes were assigned by protein similarity to curated Arabidopsis enzymes.

UDP-sulfoquinovose synthase (EC 3.13.1.1)
  genes: Thecc1EG037296t1
  H2O + UDP-6-sulfoquinovose => UDP-glucose + Sulfite
Omega-6 fatty acid desaturase (EC 1.14.19.-)
  genes: Thecc1EG037066t1, Thecc1EG040384t2, Thecc1EG024902t1
  O2 + Donor-H2 + Oleoyl-groups <=> 2 H2O + Acceptor + Linoleoyl-groups
  1-(9Z-octadecenoyl)-2-(7Z,10Z-hexadecadienoyl)-3-O-beta-D-galactosyl-sn-glycerol <=> 2 H+ + 1-(9Z,12Z-octadecadienoyl)-2-(7Z,10Z-hexadecadienoyl)-3-O-beta-D-galactosyl-sn-glycerol
  1-(9Z,12Z,15Z-octadecatrienoyl)-2-(7Z-hexadecenoyl)-3-O-beta-D-galactosyl-sn-glycerol <=> 2 H+ + 1-(9Z,12Z,15Z-octadecatrienoyl)-2-(7Z,10Z-hexadecadienoyl)-3-O-beta-D-galactosyl-sn-glycerol
  1-(9Z-octadecenoyl)-2-(7Z,10Z,13Z-hexadecatrienoyl)-3-O-beta-D-galactosyl-sn-glycerol <=> 2 H+ + 1-(9Z,12Z-octadecadienoyl)-2-(7Z,10Z,13Z-hexadecatrienoyl)-3-O-beta-D-galactosyl-sn-glycerol
  1-18:1-2-16:0-digalactosyldiacylglycerol <=> 2 H+ + 1-18:2-2-16:0-digalactosyldiacylglycerol
  1-(9Z-octadecenoyl)-2-(7Z-hexadecenoyl)-3-O-beta-D-galactosyl-sn-glycerol, <=> 2 H+ + 1-(9Z,12Z-octadecadienoyl)-2-(7Z-hexadecenoyl)-3-O-beta-D-galactosyl-sn-glycerol
  1-(9Z-octadecenoyl)-2-(7Z-hexadecenoyl)-3-O-beta-D-galactosyl-sn-glycerol, <=> 2 H+ + 1-(9Z-octadecenoyl)-2-(7Z,10Z-hexadecadienoyl)-3-O-beta-D-galactosyl-sn-glycerol
  1-(9Z-octadecenoyl)-2-(3E-hexadecenoyl)-sn-glycero-3-phospho-(1'-sn-glycerol) <=> 2 H+ + 1-(9Z,12Z-octadecadienoyl)-2-(3E-hexadecenoyl)-sn-glycero-3-phospho-(1'-sn-glycerol)
  1-(9Z,12Z-octadecadienoyl)-2-(7Z-hexadecenoyl)-3-O-beta-D-galactosyl-sn-glycerol <=> 2 H+ + 1-(9Z,12Z-octadecadienoyl)-2-(7Z,10Z-hexadecadienoyl)-3-O-beta-D-galactosyl-sn-glycerol
  1-(9Z-octadecenoyl)-2-hexadecanoyl-3-O-beta-D-galactosyl-sn-glycerol <=> 2 H+ + 1-(9Z,12Z-octadecadienoyl)-2-hexadecanoyl-3-O-beta-D-galactosyl-sn-glycerol
  1-18:1-2-16:0-phosphatidylglycerol <=> 2 H+ + 1-(9Z,12Z-octadecadienoyl)-2-hexadecanoyl-sn-glycero-3-phospho-(1'-sn-glycerol)
Omega-3 fatty acid desaturase (EC 1.14.19.-)
  genes: Thecc1EG021677t2, Thecc1EG042487t1, Thecc1EG041603t1
  1,2-(9Z,12Z-octadecadienoyl)-3-O-beta-D-galactosyl-sn-glycerol <=> 2 H+ + 1-(9Z,12Z-octadecadienoyl)-2-(9Z,12Z,15Z-octadecatrienoyl)-3-O-beta-D-galactosyl-sn-glycerol
  1-16:0-2-18:2-digalactosyldiacylglycerol <=> 2 H+ + 1-16:0-2-18:3-digalactosyldiacylglycerol
  1-(9Z,12Z-octadecadienoyl)-2-hexadecanoyl-3-O-beta-D-galactosyl-sn-glycerol <=> 2 H+ + 1-(9Z,12Z,15Z-octadecatrienoyl)-2-hexadecanoyl-3-O-beta-D-galactosyl-sn-glycerol
  1-(9Z,12Z-octadecadienoyl)-2-(7Z,10Z-hexadecadienoyl)-3-O-beta-D-galactosyl-sn-glycerol <=> 2 H+ + 1-(9Z,12Z,15Z-octadecatrienoyl)-2-(7Z,10Z-hexadecadienoyl)-3-O-beta-D-galactosyl-sn-glycerol
  1-(9Z,12Z-octadecadienoyl)-2-(9Z,12Z,15Z-octadecatrienoyl)-3-O-beta-D-galactosyl-sn-glycerol <=> 2 H+ + 1,2-(9Z,12Z,15Z-octadecatrienoyl)-3-O-beta-D-galactosyl-sn-glycerol
  1-18:2-2-16:0-digalactosyldiacylglycerol <=> 2 H+ + 1-18:3-2-16:0-digalactosyldiacylglycerol
  1-(9Z,12Z-octadecenoyl)-2-(9Z,12Z,15Z-octadecatrienoyl)-3-O-[alpha-D-galactosyl-(1->6)-O-beta-D-galactosyl]-sn-glycerol <=> 2 H+ + 1,2-(9Z,12Z,15Z-octadecatrienoyl)-3-O-[alpha-D-galactosyl-(1->6)-O-beta-D-galactosyl]-sn-glycerol
  1,2-(9Z,12Z-octadecadienoyl)-3-O-[alpha-D-galactosyl-(1->6)-O-beta-D-galactosyl]-sn-glycerol <=> 2 H+ + 1-18:3-2-18:2-digalactosyldiacylglycerol
  1-(9Z,12Z-octadecadienoyl)-2-(7Z-hexadecenoyl)-3-O-beta-D-galactosyl-sn-glycerol <=> 2 H+ + 1-(9Z,12Z,15Z-octadecatrienoyl)-2-(7Z-hexadecenoyl)-3-O-beta-D-galactosyl-sn-glycerol
  1,2-(9Z,12Z-octadecadienoyl)-3-O-[alpha-D-galactosyl-(1->6)-O-beta-D-galactosyl]-sn-glycerol <=> 2 H+ + 1-(9Z,12Z-octadecenoyl)-2-(9Z,12Z,15Z-octadecatrienoyl)-3-O-[alpha-D-galactosyl-(1->6)-O-beta-D-galactosyl]-sn-glycerol
  1-(9Z,12Z-octadecadienoyl)-2-(7Z,10Z-hexadecadienoyl)-3-O-beta-D-galactosyl-sn-glycerol <=> 2 H+ + 1-(9Z,12Z-octadecadienoyl)-2-(7Z,10Z,13Z-hexadecatrienoyl)-3-O-beta-D-galactosyl-sn-glycerol
  1-(9Z,12Z-octadecadienoyl)-2-hexadecanoyl-sn-glycero-3-phospho-(1'-sn-glycerol) <=> 2 H+ + 1-(9Z,12Z,15Z-octadecatrienoyl)-2-hexadecanoyl-sn-glycero-3-phospho-(1'-sn-glycerol)
  1-(9Z,12Z,15Z-octadecatrienoyl)-2-(7Z,10Z-hexadecadienoyl)-3-O-beta-D-galactosyl-sn-glycerol <=> 2 H+ + 1-(9Z,12Z,15Z-octadecatrienoyl)-2-(7Z,10Z,13Z-hexadecatrienoyl)-3-O-beta-D-galactosyl-sn-glycerol
  1-(9Z,12Z-octadecadienoyl)-2-(3E-hexadecenoyl)-sn-glycero-3-phospho-(1'-sn-glycerol) <=> 2 H+ + 1-(9Z,12Z,15Z-octadecatrienoyl)-2-(3E-hexadecenoyl)-sn-glycero-3-phospho-(1'-sn-glycerol)
  1,2-(9Z,12Z-octadecadienoyl)-3-O-beta-D-galactosyl-sn-glycerol <=> 2 H+ + 1-18:3-2-18:2-monogalactosyldiacylglycerol
  1-18:3-2-18:2-monogalactosyldiacylglycerol <=> 2 H+ + 1,2-(9Z,12Z,15Z-octadecatrienoyl)-3-O-beta-D-galactosyl-sn-glycerol
  1-(9Z-octadecenoyl)-2-(7Z,10Z-hexadecadienoyl)-3-O-beta-D-galactosyl-sn-glycerol <=> 2 H+ + 1-(9Z-octadecenoyl)-2-(7Z,10Z,13Z-hexadecatrienoyl)-3-O-beta-D-galactosyl-sn-glycerol
  1-18:3-2-18:2-digalactosyldiacylglycerol <=> 2 H+ + 1,2-(9Z,12Z,15Z-octadecatrienoyl)-3-O-[alpha-D-galactosyl-(1->6)-O-beta-D-galactosyl]-sn-glycerol
  1-(9Z,12Z-octadecadienoyl)-2-(7Z,10Z,13Z-hexadecatrienoyl)-3-O-beta-D-galactosyl-sn-glycerol <=> 2 H+ + 1-(9Z,12Z,15Z-octadecatrienoyl)-2-(7Z,10Z,13Z-hexadecatrienoyl)-3-O-beta-D-galactosyl-sn-glycerol
Palmitoyl-monogalactosyldiacylglycerol delta-7 desaturase (EC 1.14.19.-)
  genes: Thecc1EG027193t1, Thecc1EG027198t1, Thecc1EG027201t1, Thecc1EG046188t1
  1-(9Z,12Z-octadecadienoyl)-2-hexadecanoyl-3-O-beta-D-galactosyl-sn-glycerol <=> 2 H+ + 1-(9Z,12Z-octadecadienoyl)-2-(7Z-hexadecenoyl)-3-O-beta-D-galactosyl-sn-glycerol
  1-(9Z,12Z,15Z-octadecatrienoyl)-2-hexadecanoyl-3-O-beta-D-galactosyl-sn-glycerol <=> 2 H+ + 1-(9Z,12Z,15Z-octadecatrienoyl)-2-(7Z-hexadecenoyl)-3-O-beta-D-galactosyl-sn-glycerol
  1-(9Z-octadecenoyl)-2-hexadecanoyl-3-O-beta-D-galactosyl-sn-glycerol <=> 2 H+ + 1-(9Z-octadecenoyl)-2-(7Z-hexadecenoyl)-3-O-beta-D-galactosyl-sn-glycerol,
Digalactosyldiacylglycerol synthase (EC 2.4.1.241)
  genes: Thecc1EG022931t1, Thecc1EG005397t1
  1-(9Z,12Z-octadecadienoyl)-2-hexadecanoyl-3-O-beta-D-galactosyl-sn-glycerol + UDP-D-galactopyranose <=> UDP + H+ + 1-18:2-2-16:0-digalactosyldiacylglycerol
  1-(9Z-octadecenoyl)-2-hexadecanoyl-3-O-beta-D-galactosyl-sn-glycerol + UDP-D-galactopyranose <=> UDP + H+ + 1-18:1-2-16:0-digalactosyldiacylglycerol
  1-(9Z,12Z,15Z-octadecatrienoyl)-2-hexadecanoyl-3-O-beta-D-galactosyl-sn-glycerol + UDP-D-galactopyranose <=> UDP + H+ + 1-18:3-2-16:0-digalactosyldiacylglycerol
Monogalactosyldiacylglycerol synthase (EC 2.4.1.46)
  genes: Thecc1EG038181t1, Thecc1EG036877t1
  UDP-galactose + 1,2-Diacyl-sn-glycerol <=> UDP + H+ + D-Galactosyl-12-diacyl-glycerols
UDP-sulfoquinovose:DAG sulfoquinovosyltransferase (EC 2.4.1.-)
  genes: Thecc1EG021743t1
  UDP-6-sulfoquinovose + 1,2-Diacyl-sn-glycerol <=> UDP + H+ + SULFOQUINOVOSYLDIACYLGLYCEROL

Class: Lipids

MetaCyc pathways covered: galactolipid biosynthesis I; glycolipid desaturation; sulfoquinovosyl diacylglycerol biosynthesis